Organism: Marchantia polymorpha
Source: MapMan bin assignment (MapMan store resource 538)

Genes assigned to this bin (1):
- mapoly0032s0010

MapMan bin: Plant reproduction > flowering > autonomous floral-promotion pathway > flowering time factor (LD)
Identifier: 28.1.2.6
Parent bin: Plant reproduction > flowering > autonomous floral-promotion pathway
